One subsystem of EMBL GEMs Lactobacillus equi DSM 15833 JCM 10991, a genome-scale metabolic model of Lactobacillus equi DSM 15833 JCM 10991: 4 reactions.
The model file names no subsystems; reactions are grouped by the subsystem or pathway that their identifiers have in BiGG, VMH, KEGG or MetaCyc, so a group may be only a fragment of its pathway.

1. Galactosyltransferase LPS O antigen biosynthesis
   Undecaprenyl phosphate + UDPgalactose -> UMP + Undecaprenyl-diphosphate-galactose  (cytosol)

2. Rhamnosyl transferase LPS O antigen biosynthesis
   DTDP-L-rhamnose + Undecaprenyl-diphosphate-galactose -> DTDP + H+ + Undecaprenyl-diphosphate-galactose-rhamnose  (cytosol)

3. Mannosyl transferase LPS O antigen biosynthesis
   GDP-D-mannose + Undecaprenyl-diphosphate-galactose-rhamnose -> GDP + H+ + Undecaprenyl-diphosphate-galactose-rhamnose-mannose  (cytosol)

4. Abequosyl transferase LPS O antigen biosynthesis
   Undecaprenyl-diphosphate-galactose-rhamnose-mannose + CDP-abequose -> CDP + H+ + Undecaprenyl diphosphate galactose-rhamnose-mannose-abequose  (cytosol)

Subsystem: Lipopolysaccharide Biosynthesis / Recycling